# Sulfur metabolism - Arabidopsis lyrata (lyrate rockcress)
KEGG pathway aly00920
Organism: Arabidopsis lyrata (lyrate rockcress) (Eukaryotes > Plants > Eudicots > Mustard family)
Derived from the reference map by orthology, which does not show that the pathway is active here.
Class: Metabolism > Energy metabolism

Sulfur is an essential element for life and the metabolism of organic sulfur compounds plays an important role in the global sulfur cycle. Sulfur occurs in various oxidation states ranging from +6 in sulfate to -2 in sulfide (H2S). Sulfate reduction can occur in both an energy consuming assimilatory pathway and an energy producing dissimilatory pathway. The assimilatory pathway, which is found in a wide range of organisms, produces reduced sulfur compounds for the biosynthesis of S-containing amino acids and does not lead to direct excretion of sulfide. In the dissimilatory pathway, which is restricted to obligatory anaerobic bacterial and archaeal lineages, sulfate (or sulfur) is the terminal electron acceptor of the respiratory chain producing large quantities of inorganic sulfide. Both pathways start from the activation of sulfate by reaction with ATP to form adenylyl sulfate (APS). In the assimilatory pathway APS is converted to 3'-phosphoadenylyl sulfate (PAPS) and then reduced to sulfite, and sulfite is further reduced to sulfide by the assimilatory sulfite reductase. In the dissimilatory pathway APS is directly reduced to sulfite, and sulfite is further reduced to sulfide by the dissimilatory sulfite reductase. The capacity for oxidation of sulfur is quite widespread among bacteria and archaea, comprising phototrophs and chemolithoautotrophs. The SOX (sulfur-oxidation) system is a well-known sulfur oxidation pathway and is found in both photosynthetic and non-photosynthetic sulfur-oxidizing bacteria. Green sulfur bacteria and purple sulfur bacteria carry out anoxygenic photosynthesis with reduced sulfur compounds such as sulfide and elemental sulfur, as well as thiosulfate (in some species with the SOX system), as the electron donor for photoautotrophic growth. In some chemolithoautotrophic sulfur oxidizers (such as Thiobacillus denitrificans), it has been suggested that dissimilatory sulfur reduction enzymes operate in the reverse direction, forming a sulfur oxidation pathway from sulfite to APS and then to sulfate.

## Assimilatory sulfate reduction, plants, sulfate => H2S (module M00987, complete in this genome)
(1) Sulfate <=> Adenylyl sulfate. ATP + Sulfate <=> Diphosphate + Adenylyl sulfate (R00529, EC 2.7.7.4). Catalysed by 3'-phosphoadenosine 5'-phosphosulfate synthase: 9304334, 9319450, 9299710, 9326421.
(2) Adenylyl sulfate => Sulfite. AMP + Sulfite + Glutathione disulfide <=> Adenylyl sulfate + 2 Glutathione (R05717, EC 1.8.4.9). Catalysed by adenylyl-sulfate reductase (glutathione): 9322553, 9303872, 9310871.
(3) Sulfite <=> Hydrogen sulfide. Hydrogen sulfide + 6 Oxidized ferredoxin + 3 H2O <=> Sulfite + 6 Reduced ferredoxin + 6 H+ (R00859, EC 1.8.7.1). Catalysed by sulfite reductase (ferredoxin): 9307173.

## Cysteine biosynthesis, serine => cysteine (module M00021, complete in this genome)
(1) L-Serine => O-Acetyl-L-serine. L-Serine + Acetyl-CoA <=> O-Acetyl-L-serine + CoA (R00586, EC 2.3.1.30). Catalysed by serine O-acetyltransferase: 9320139, 9300554, 9321010, 9327924, 9305146.
(2) O-Acetyl-L-serine + Hydrogen sulfide => L-Cysteine. O-Acetyl-L-serine + Hydrogen sulfide <=> L-Cysteine + Acetate (R00897, EC 2.5.1.47). Catalysed by cysteine synthase: 9319436, 9330598, 9306346, 9308372, 9310481, 9314356, 9317995, 9318452, 9300032; L-3-cyanoalanine synthase/ cysteine synthase: 9319720, 9312681.

## Further reactions
* Adenylyl sulfate => 3'-Phosphoadenylyl sulfate. ATP + Adenylyl sulfate <=> ADP + 3'-Phosphoadenylyl sulfate (R00509, EC 2.7.1.25). Catalysed by adenylylsulfate kinase: 9319922, 9302772, 9320483, 9302967; 3'-phosphoadenosine 5'-phosphosulfate synthase: 9304334, 9319450, 9299710, 9326421.
* Sulfate <=> Adenylyl sulfate. ADP + Sulfate <=> Orthophosphate + Adenylyl sulfate (R00530, EC 2.7.7.5). Catalysed by sulfate adenylyltransferase (ADP) / adenylylsulfatase: 9306220, 9306218.
* Adenylyl sulfate => Sulfate. Adenylyl sulfate + H2O <=> AMP + Sulfate (R00531, EC 3.6.2.1). Catalysed by sulfate adenylyltransferase (ADP) / adenylylsulfatase: 9306220, 9306218.
* 3'-Phosphoadenylyl sulfate => Adenylyl sulfate. 3'-Phosphoadenylyl sulfate + H2O <=> Adenylyl sulfate + Orthophosphate (R00508, EC 3.1.3.7). Catalysed by 3'(2'), 5'-bisphosphate nucleotidase: 9308804, 9300404; 3'(2'), 5'-bisphosphate nucleotidase / inositol polyphosphate 1-phosphatase: 9300956, 9309460, 9302658, 9300957.
* Sulfite => Sulfate. Sulfite + Oxygen + H2O <=> Sulfate + Hydrogen peroxide (R00533, EC 1.8.3.1). Catalysed by sulfite oxidase: 9320319.
* O-Succinyl-L-homoserine + Hydrogen sulfide => Succinate + L-Homocysteine. O-Succinyl-L-homoserine + Hydrogen sulfide <=> L-Homocysteine + Succinate (R01288, EC 2.5.1.48). Catalysed by cystathionine gamma-synthase: 9318266.
* S-Sulfanylglutathione => Sulfite. S-Sulfanylglutathione + Oxygen + H2O <=> Glutathione + Sulfite (R08678, EC 1.13.11.18). Catalysed by sulfur dioxygenase: 9327824.
* Methanethiol => Hydrogen sulfide. Methanethiol + Oxygen + H2O <=> Hydrogen sulfide + Formaldehyde + Hydrogen peroxide (R01851, EC 1.8.3.4). Catalysed by methanethiol oxidase: 9304391, 9306410.
* Thiosulfate => Sulfite. Thiosulfate + Cyanide ion <=> Sulfite + Thiocyanate (R01931, EC 2.8.1.1). Catalysed by thiosulfate/3-mercaptopyruvate sulfurtransferase: 9326230, 9323838.

## Compounds on the reference map, across all species
Acetate; Succinate; 3'-Phosphoadenylyl sulfate; Adenosine 3',5'-bisphosphate; Sulfate; L-Serine; Acetaldehyde; Sulfur; Sulfite; L-Cysteine; L-Homocysteine; Adenylyl sulfate; Taurine; L-Homoserine; Hydrogen sulfide; Thiosulfate; Methanethiol; Dimethyl sulfide; O-Acetyl-L-serine; O-Succinyl-L-homoserine; Trithionate; Tetrathionate; 2-(Methylthio)ethanesulfonate; S,S-Dimethyl-beta-propiothetin; 3-(Methylthio)propanoate; Dimethyl sulfone; Dimethyl sulfoxide; Methanesulfonic acid; Alkanesulfonate; S-Sulfanylglutathione; Polysulfide; 3-(Methylthio)propanoyl-CoA; 3-(Methylthio)acryloyl-CoA; Protein-trisulfide

## Modules complete in this genome
* Cysteine biosynthesis, serine => cysteine (M00021)
* Assimilatory sulfate reduction, plants, sulfate => H2S (M00987)

## Related pathways
* Glycine, serine and threonine metabolism; Cysteine and methionine metabolism
